One subsystem of EMBL GEMs Pseudomonas guangdongensis CCTCC 2012022, a genome-scale metabolic model of Pseudomonas guangdongensis CCTCC 2012022: 12 reactions and 17 genes.
The model file names no subsystems; reactions are grouped by the subsystem or pathway that their identifiers have in BiGG, VMH, KEGG or MetaCyc, so a group may be only a fragment of its pathway.

1. Oxoglutarate dehydrogenase (dihydrolipoamide S-succinyltransferase), EC 2.3.1.61
   CoA + S Succinyldihydrolipoamide -> Succinyl-CoA + Dihydrolipoamide  (cytosol)
   Genes: WP_090214822.1

2. Succinyl-CoA synthetase (ADP-forming), EC 6.2.1.5
   ATP + CoA + Succinate <-> ADP + Phosphate + Succinyl-CoA  (cytosol)
   Genes: WP_090214827.1 and WP_090214831.1

3. Fumarase, EC 4.2.1.2
   Fumarate + H2O <-> L-Malate  (cytosol)
   Genes: WP_090211208.1 or WP_090216072.1

4. Malate dehydrogenase, EC 1.1.1.37
   L-Malate + NAD+ <-> H+ + NADH + Oxaloacetate  (cytosol)
   Genes: WP_090213749.1

5. Citrate synthase, EC 2.3.3.3
   Acetyl-CoA + H2O + Oxaloacetate -> Citrate + CoA + H+  (cytosol)
   Genes: WP_090214807.1

6. Aconitase, EC 4.2.1.3
   Citrate <-> Isocitrate  (cytosol)
   Genes: WP_090214781.1 or WP_090214926.1

7. Aconitase (half-reaction B, Isocitrate hydro-lyase), EC 4.2.1.3
   Cis-Aconitate + H2O <-> Isocitrate  (cytosol)
   Genes: WP_090214781.1 or WP_090214926.1

8. Isocitrate dehydrogenase (NADP), EC 1.1.1.42
   Isocitrate + NADP+ <-> 2-Oxoglutarate + CO2 + NADPH  (cytosol)
   Genes: WP_090215877.1

9. 2-Oxogluterate dehydrogenase, EC 2.3.1.61
   2-Oxoglutarate + CoA + NAD+ -> CO2 + NADH + Succinyl-CoA  (cytosol)
   Genes: WP_090214820.1 and WP_090214822.1 and WP_090214824.1

10. Aconitase (half-reaction A, Citrate hydro-lyase), EC 4.2.1.3
   Citrate <-> Cis-Aconitate + H2O  (cytosol)
   Genes: WP_090214781.1 or WP_090214926.1

11. Malate dehydrogenase (ubiquinone 8 as acceptor)
   L-Malate + Ubiquinone-8 -> Oxaloacetate + Ubiquinol-8  (cytosol)
   Genes: WP_090211472.1

12. Succinate dehydrogenase, EC 1.3.5.1
   FADH2 + Fumarate -> FAD + Succinate  (cytosol)
   Genes: WP_090214810.1 and WP_090214812.1 and WP_090214814.1 and WP_090214817.1

Subsystem: Citric Acid Cycle